Organism: Aspergillus homomorphus CBS 101889. Proteins placed by automatic annotation (unreviewed entries).

Sub-pathway: CO(2) and NH(3) from urea (urease route)
Step 1 of 1: urease (EC 3.5.1.5). Genes: BO97DRAFT_359508 (A0A395ICP7)
  urea + 2 H2O + H(+) = hydrogencarbonate + 2 NH4(+) [RHEA:20557]

Pathway: urea degradation (nitrogen metabolism) in Aspergillus homomorphus CBS 101889.
